IMP biosynthesis via salvage pathway in Photobacterium damselae subsp. damselae CIP 102761

Class: Purine metabolism. Proteins placed by automatic annotation (unreviewed entries).

Sub-pathway: IMP from hypoxanthine
Step 1 of 1: hypoxanthine phosphoribosyltransferase (EC 2.4.2.8). Genes: VDA_001210 (D0YVP5)
  IMP + diphosphate = hypoxanthine + 5-phospho-alpha-D-ribose 1-diphosphate [RHEA:17973]
  GMP + diphosphate = guanine + 5-phospho-alpha-D-ribose 1-diphosphate [RHEA:25424]

Sub-pathway: IMP from inosine
Step 1 of 1: inosine kinase (EC 2.7.1.73). Genes: gsk (VDA_002174, D0YY11)
  inosine + ATP = IMP + ADP + H(+) [RHEA:21140]
  guanosine + ATP = GMP + ADP + H(+) [RHEA:27710]
